Acetyl-CoA biosynthesis in Tenebrionibacter intestinalis

Class: Metabolic intermediate biosynthesis. Proteins placed by automatic annotation (unreviewed entries).

Sub-pathway: acetyl-CoA from acetate
Step 1 of 2: acetate kinase (EC 2.7.2.1). Genes: ackA (JJB97_11130, A0A8K0V7W4)
  acetate + ATP = acetyl phosphate + ADP [RHEA:11352]
Step 2 of 2: phosphate acetyltransferase (EC 2.3.1.8). Genes: pta (JJB97_11135, A0A8K0V5N7)
  acetyl-CoA + phosphate = acetyl phosphate + CoA [RHEA:19521]
